# Terpenoid backbone biosynthesis - Paraburkholderia bryophila
KEGG pathway pbry00900
Organism: Paraburkholderia bryophila (Prokaryotes > Bacteria > Betaproteobacteria > Paraburkholderia)
Genes are placed on KEGG's reference pathway by orthology. The organism may not use every step.
Class: Metabolism > Metabolism of terpenoids and polyketides

C5 isoprenoid biosynthesis, non-mevalonate pathway (module M00096, partly present):
1) D-Glyceraldehyde 3-phosphate + Pyruvate <=> 1-Deoxy-D-xylulose 5-phosphate. Pyruvate + D-Glyceraldehyde 3-phosphate <=> 1-Deoxy-D-xylulose 5-phosphate + CO2 (R05636, EC 2.2.1.7). Catalysed by 1-deoxy-D-xylulose-5-phosphate synthase: dxs (NDK50_35140).
2) 1-Deoxy-D-xylulose 5-phosphate => 2-C-Methyl-D-erythritol 4-phosphate. 2-C-Methyl-D-erythritol 4-phosphate + NADP+ <=> 1-Deoxy-D-xylulose 5-phosphate + NADPH + H+ (R05688, EC 1.1.1.267). Catalysed by 1-deoxy-D-xylulose-5-phosphate reductoisomerase: NDK50_12025.
3) 2-C-Methyl-D-erythritol 4-phosphate => 4-(Cytidine 5'-diphospho)-2-C-methyl-D-erythritol. 2-C-Methyl-D-erythritol 4-phosphate + CTP <=> 4-(Cytidine 5'-diphospho)-2-C-methyl-D-erythritol + Diphosphate (R05633, EC 2.7.7.60). Catalysed by 2-C-methyl-D-erythritol 4-phosphate cytidylyltransferase: ispD (NDK50_08910).
4) 4-(Cytidine 5'-diphospho)-2-C-methyl-D-erythritol => 2-Phospho-4-(cytidine 5'-diphospho)-2-C-methyl-D-erythritol. 4-(Cytidine 5'-diphospho)-2-C-methyl-D-erythritol + ATP <=> 2-Phospho-4-(cytidine 5'-diphospho)-2-C-methyl-D-erythritol + ADP (R05634, EC 2.7.1.148). Catalysed by 4-diphosphocytidyl-2-C-methyl-D-erythritol kinase: ispE (NDK50_01890).
5) 2-Phospho-4-(cytidine 5'-diphospho)-2-C-methyl-D-erythritol => 2-C-Methyl-D-erythritol 2,4-cyclodiphosphate. 2-Phospho-4-(cytidine 5'-diphospho)-2-C-methyl-D-erythritol <=> 2-C-Methyl-D-erythritol 2,4-cyclodiphosphate + CMP (R05637, EC 4.6.1.12). Catalysed by 2-C-methyl-D-erythritol 2,4-cyclodiphosphate synthase: ispF (NDK50_08915).
6) 2-C-Methyl-D-erythritol 2,4-cyclodiphosphate => 1-Hydroxy-2-methyl-2-butenyl 4-diphosphate. 2-C-Methyl-D-erythritol 2,4-cyclodiphosphate + 2 Reduced ferredoxin <=> 1-Hydroxy-2-methyl-2-butenyl 4-diphosphate + H2O + 2 Oxidized ferredoxin (R08689, EC 1.17.7.1). Catalysed by (E)-4-hydroxy-3-methylbut-2-enyl-diphosphate synthase: ispG (NDK50_13135). Alternatively: 1-Hydroxy-2-methyl-2-butenyl 4-diphosphate + H2O + Oxidized flavodoxin <=> 2-C-Methyl-D-erythritol 2,4-cyclodiphosphate + Reduced flavodoxin (R10859, EC 1.17.7.3). Catalysed by (E)-4-hydroxy-3-methylbut-2-enyl-diphosphate synthase: ispG.
7) 1-Hydroxy-2-methyl-2-butenyl 4-diphosphate => Isopentenyl diphosphate. 1-Hydroxy-2-methyl-2-butenyl 4-diphosphate + 2 Reduced ferredoxin + 2 H+ <=> Isopentenyl diphosphate + 2 Oxidized ferredoxin + H2O (R05884, EC 1.17.7.4). Catalysed by 4-hydroxy-3-methylbut-2-en-1-yl diphosphate reductase: ispH (NDK50_16820), ispH (NDK50_21405).
8) Isopentenyl diphosphate <=> Dimethylallyl diphosphate. Reaction R01123. No gene is listed for this step.

C10-C20 isoprenoid biosynthesis, bacteria (module M00364, partly present):
1) Dimethylallyl diphosphate + Isopentenyl diphosphate => Geranyl diphosphate. Dimethylallyl diphosphate + Isopentenyl diphosphate <=> Diphosphate + Geranyl diphosphate (R01658, EC 2.5.1.1). Catalysed by farnesyl diphosphate synthase: NDK50_35145.
2) Geranyl diphosphate + Isopentenyl diphosphate => trans,trans-Farnesyl diphosphate. Geranyl diphosphate + Isopentenyl diphosphate <=> Diphosphate + trans,trans-Farnesyl diphosphate (R02003, EC 2.5.1.10). Catalysed by farnesyl diphosphate synthase: NDK50_35145.
3) trans,trans-Farnesyl diphosphate + Isopentenyl diphosphate => Geranylgeranyl diphosphate. Reaction R02061. No gene is listed for this step.

Further reactions:
  Acetyl-CoA <=> Acetoacetyl-CoA. 2 Acetyl-CoA <=> CoA + Acetoacetyl-CoA (R00238, EC 2.3.1.16, 2.3.1.9). Catalysed by acetyl-CoA C-acetyltransferase: NDK50_01205, NDK50_07320, NDK50_08760, NDK50_08795, NDK50_09090, NDK50_32910.
  trans-Anhydromevalonate 5-phosphate => Isopentenyl phosphate. trans-Anhydromevalonate 5-phosphate <=> Isopentenyl phosphate + CO2 (R12895, EC 4.1.1.126). Catalysed by flavin prenyltransferase: NDK50_18860, NDK50_22060.
  1-Hydroxy-2-methyl-2-butenyl 4-diphosphate => Dimethylallyl diphosphate. Dimethylallyl diphosphate + 2 Oxidized ferredoxin + H2O <=> 1-Hydroxy-2-methyl-2-butenyl 4-diphosphate + 2 Reduced ferredoxin + 2 H+ (R08210, EC 1.17.7.4). Catalysed by 4-hydroxy-3-methylbut-2-en-1-yl diphosphate reductase: ispH.
  trans,trans-Farnesyl diphosphate => di-trans,poly-cis-Undecaprenyl diphosphate. trans,trans-Farnesyl diphosphate + 8 Isopentenyl diphosphate <=> di-trans,poly-cis-Undecaprenyl diphosphate + 8 Diphosphate (R06447, EC 2.5.1.31). Catalysed by undecaprenyl diphosphate synthase: uppS (NDK50_12035).
  trans,trans-Farnesyl diphosphate => all-trans-Octaprenyl diphosphate. trans,trans-Farnesyl diphosphate + 5 Isopentenyl diphosphate <=> all-trans-Octaprenyl diphosphate + 5 Diphosphate (R09248, EC 2.5.1.90). Catalysed by octaprenyl-diphosphate synthase: NDK50_18360.
  S-Farnesyl protein => Protein C-terminal S-farnesyl-L-cysteine. S-Farnesyl protein + H2O <=> Protein C-terminal S-farnesyl-L-cysteine + Peptide (R09845, EC 3.4.24.84). Catalysed by STE24 endopeptidase: NDK50_15910.
